Organism: Kluyvera genomosp. 2. Proteins placed by automatic annotation (unreviewed entries).

Member: thymidylate synthase (EC 2.1.1.45). Genes: thyA (C8256_08865, A0A2T2Y3T0)
  dUMP + (6R)-5,10-methylene-5,6,7,8-tetrahydrofolate = 7,8-dihydrofolate + dTMP [RHEA:12104]

Pathway: dTTP biosynthesis (pyrimidine metabolism) in Kluyvera genomosp. 2.
